A KEGG organism pathway
Organism: Borrelia turicatae (Prokaryotes > Bacteria > Spirochaetota > Borrelia)
Derived from the reference map by orthology, which does not show that the pathway is active here.

Interactions and regulation (reference wiring, genes placed by orthology):
  BT0669 [cheA]/BT0567 [cheA] activates BT0672 [cheY]/BT0570 [cheY]/BT0551 [cheY] and BT0415 [cheB]/BT0568 [cheB] by phosphorylation.
  BT0415 [cheB]/BT0568 [cheB] activates and inhibits BT0680 [mcp] group (BT0680 [mcp], BT0681 [mcp], BT0578 [mcp], BT0596 [mcp], BT0597 [mcp]) by demethylation.
  BT0680 [mcp] group activates the complex of BT0670 [cheW]/BT0565 [cheW]/BT0312 [cheW] + BT0669 [cheA]/BT0567 [cheA].
  BT0672 [cheY]/BT0570 [cheY]/BT0551 [cheY] acts indirectly on the complex of BT0277 [fliN] + BT0278 [fliM] + BT0290 [fliG]/BT0221 [fliG].
  The complex of BT0277 [fliN] + BT0278 [fliM] + BT0290 [fliG]/BT0221 [fliG] acts indirectly on the complex of BT0281 [motA] + BT0280 [motB].
  BT0606 [cheD] activates BT0680 [mcp] group.
  BT0414 [cheR]/BT0040 [cheR] activates and inhibits BT0680 [mcp] group by methylation.
  BT0671 [cheX] inhibits BT0672 [cheY]/BT0570 [cheY]/BT0551 [cheY] by dephosphorylation.
  BT0277 [fliN] inhibits BT0672 [cheY]/BT0570 [cheY]/BT0551 [cheY] by dephosphorylation.

Genes:
  BT0680: methyl-accepting chemotaxis protein [K03406]
  BT0681: methyl-accepting chemotaxis protein [K03406]
  BT0578: methyl-accepting chemotaxis protein [K03406]
  BT0596: methyl-accepting chemotaxis protein [K03406]
  BT0597: methyl-accepting chemotaxis protein [K03406]
  BT0669: chemotaxis protein CheA [K03407; EC 2.7.13.3]
  BT0567: chemotaxis protein CheA [K03407; EC 2.7.13.3]
  BT0670: chemotaxis protein CheW [K03408]
  BT0565: chemotaxis protein CheW [K03408]
  BT0312: chemotaxis protein CheW [K03408]
  BT0672: two-component response regulator [K03413]
  BT0570: chemotaxis protein CheY [K03413]
  BT0551: chemotaxis protein CheY [K03413]
  BT0671: pili chemotaxis protein methyltransferase CheR-like PilK [K03409]
  BT0415: protein-glutamate methylesterase [K03412; EC 3.1.1.61, 3.5.1.44]
  BT0568: protein-glutamate methylesterase [K03412; EC 3.1.1.61, 3.5.1.44]
  BT0606: chemotaxis protein CheD [K03411; EC 3.5.1.44]
  BT0414: pili chemotaxis protein methyltransferase CheR-like PilK [K00575; EC 2.1.1.80]
  BT0040: chemotaxis protein methyltransferase [K00575; EC 2.1.1.80]
  BT0290: flagellar motor switch protein FliG [K02410]
  BT0221: flagellar motor switch protein FliG [K02410]
  BT0278: flagellar motor switch protein FliM [K02416]
  BT0277: flagellar motor switch protein FliN [K02417]
  BT0281: chemotaxis MotA protein [K02556]
  BT0280: chemotaxis MotB protein [K02557]

The pathway described above: Bacterial chemotaxis - Borrelia turicatae
KEGG pathway btu02030
Class: Cellular Processes > Cell motility
